Organism: Zostera marina
Source: MapMan bin assignment (PLAZA 5.0)

Genes assigned to this bin (1):
- Zosma03g28800

MapMan bin: Cell wall organisation > hemicellulose > xyloglucan > biosynthesis > 1,2-beta-galactosyltransferase (MUR3)
Identifier: 21.2.1.1.3
Parent bin: Cell wall organisation > hemicellulose > xyloglucan > biosynthesis
